Glycine, serine and threonine metabolism - Amycolatopsis rhizosphaerihabitans
KEGG pathway arhi00260
Organism: Amycolatopsis rhizosphaerihabitans (Prokaryotes > Bacteria > Actinomycetota > Amycolatopsis)
Projected from a reference pathway through KEGG orthologs, so not all of it need apply to this organism.
Only part of this genome's gene assignments is listed here.
Class: Metabolism > Amino acid metabolism

[Betaine degradation, bacteria, betaine => pyruvate (module M00975, partly present)]
1) Betaine => N,N-Dimethylglycine. Reaction R13016.
2) N,N-Dimethylglycine => Sarcosine. Reaction R01564 or R01565 or R13028.
3) Sarcosine => Glycine. Sarcosine + H2O + Oxygen <=> Glycine + Formaldehyde + Hydrogen peroxide (R00610, EC 1.5.3.1). Catalysed by sarcosine oxidase: solA (AB5I40_34165).
4) Glycine <=> L-Serine. 5,10-Methylenetetrahydrofolate + Glycine + H2O <=> Tetrahydrofolate + L-Serine (R00945, EC 2.1.2.1). Catalysed by glycine hydroxymethyltransferase: glyA (AB5I40_17415), glyA (AB5I40_29835).
5) L-Serine => Pyruvate. L-Serine <=> Pyruvate + Ammonia (R00220, EC 4.3.1.19). Catalysed by threonine dehydratase: ilvA (AB5I40_33615).

[Serine biosynthesis, glycerate-3P => serine (module M00020, partly present)]
1) 3-Phospho-D-glycerate <=> 3-Phosphonooxypyruvate. Reaction R01513.
2) 3-Phosphonooxypyruvate <=> O-Phospho-L-serine. O-Phospho-L-serine + 2-Oxoglutarate <=> 3-Phosphonooxypyruvate + L-Glutamate (R04173, EC 2.6.1.52). Catalysed by phosphoserine aminotransferase: serC (AB5I40_31260).
3) O-Phospho-L-serine => L-Serine. O-Phospho-L-serine + H2O <=> L-Serine + Orthophosphate (R00582, EC 3.1.3.3). Catalysed by phosphoserine phosphatase: serB (AB5I40_36405).

[Glycine cleavage system (module M00621, partly present)]
1) Glycine + Lipoylprotein => [Protein]-S8-aminomethyldihydrolipoyllysine + CO2. Reaction R03425.
2) [Protein]-S8-aminomethyldihydrolipoyllysine + Tetrahydrofolate <=> Dihydrolipoylprotein + 5,10-Methylenetetrahydrofolate + Ammonia (R04125, EC 2.1.2.10). Catalysed by glycine cleavage system T protein (aminomethyltransferase): gcvT (AB5I40_17425).
3) Dihydrolipoylprotein => Lipoylprotein. Dihydrolipoylprotein + NAD+ <=> Lipoylprotein + NADH + H+ (R03815, EC 1.8.1.4). Catalysed by dihydrolipoyl dehydrogenase: lpdA (AB5I40_15885), lpdA (AB5I40_39730).
4) From the substrate of step 2: Glycine + Tetrahydrofolate => Ammonia + 5,10-Methylenetetrahydrofolate. Glycine + Tetrahydrofolate + NAD+ <=> 5,10-Methylenetetrahydrofolate + Ammonia + CO2 + NADH + H+ (R01221, EC 1.4.1.27). Catalysed by dihydrolipoyl dehydrogenase: lpdA; glycine cleavage system T protein (aminomethyltransferase): gcvT; glycine cleavage system H protein: gcvH (AB5I40_02670), gcvH (AB5I40_17420).

[Further reactions]
* L-Aspartate 4-semialdehyde => L-2,4-Diaminobutanoate. L-Glutamate + L-Aspartate 4-semialdehyde <=> 2-Oxoglutarate + L-2,4-Diaminobutanoate (R06977, EC 2.6.1.76). Catalysed by diaminobutyrate-2-oxoglutarate transaminase: ectB (AB5I40_30635).
* O-Phospho-L-homoserine => L-Threonine. O-Phospho-L-homoserine + H2O <=> L-Threonine + Orthophosphate (R01466, EC 4.2.3.1). Catalysed by threonine synthase: thrC (AB5I40_35970), thrC (AB5I40_41330).
* L-Threonine => 2-Oxobutanoate. L-Threonine <=> 2-Oxobutanoate + Ammonia (R00996, EC 4.3.1.19). Catalysed by threonine dehydratase: ilvA.
* L-Serine => L-Tryptophan. L-Serine + Indoleglycerol phosphate <=> L-Tryptophan + D-Glyceraldehyde 3-phosphate + H2O (R02722, EC 4.2.1.20). Catalysed by tryptophan synthase alpha chain: trpA (AB5I40_15290).
